Organism: Brachypodium distachyon
Source: MapMan bin assignment (PLAZA 5.0)

Genes assigned to this bin (1):
- LOC100842268 (uncharacterized LOC100842268)

MapMan bin: External stimuli response > symbiont > symbiosis signalling pathway > CCaMK-IPD3 kinase complex > component IPD3/CYCLOPS
Identifier: 26.10.1.5.2
Parent bin: External stimuli response > symbiont > symbiosis signalling pathway > CCaMK-IPD3 kinase complex
